Lipid metabolism > lipid trafficking > endoplasmic reticulum-plasma membrane lipid transfer > lipid transfer protein (ORP3a)
Triticum aestivum, MapMan bin assignment (PLAZA 5.0)

Identifier: 5.8.1.1
Parent bin: Lipid metabolism > lipid trafficking > endoplasmic reticulum-plasma membrane lipid transfer

Genes assigned to this bin (3):
- LOC123085442 (oxysterol-binding protein-related protein 3A)
- LOC123092604 (oxysterol-binding protein-related protein 3A)
- LOC123097911 (oxysterol-binding protein-related protein 3A)
